Glycolysis in Streptosporangium roseum DSM 43021

Genome GCF_000024865.1 (Actinomycetota); 13 of 18 orthologous groups present.

- Glk, Glucokinase (COG0837; EC 2.7.1.2): SROS_RS16360 (WP_012890055.1, 318 aa)
- Pgi, Glucose-6-phosphate isomerase (COG0166; EC 5.3.1.9): SROS_RS06670 (WP_012888129.1, 368 aa), SROS_RS29005 (WP_012892484.1, 542 aa)
- OxdD, Oxalate decarboxylase/archaeal phosphoglucose isomerase (COG2140; EC 5.3.1.9): SROS_RS27885 (WP_012892268.1, 135 aa)
- PfkA, 6-phosphofructokinase, ATP- or PPi-dependent (COG0205; EC 2.7.1.11;EC 2.7.1.90): SROS_RS13335 (WP_012889458.1, 341 aa)
- RbsK, 6-phosphofructokinase, ribokinase family (COG0524; EC 2.7.1.11): SROS_RS01395 (WP_012887076.1, 303 aa), SROS_RS06520 (WP_012888098.1, 291 aa), SROS_RS06735 (WP_012888142.1, 318 aa), SROS_RS09120 (WP_012888624.1, 313 aa), SROS_RS12910 (WP_012889377.1, 328 aa), SROS_RS16260 (WP_012890035.1, 303 aa), SROS_RS26805 (WP_012892052.1, 320 aa), SROS_RS28410 (WP_012892365.1, 304 aa), SROS_RS29880 (WP_012892651.1, 299 aa), SROS_RS30910 (WP_012892851.1, 316 aa), SROS_RS34080 (WP_012893497.1, 297 aa), SROS_RS37290 (WP_012894127.1, 314 aa), SROS_RS41020 (WP_012894866.1, 321 aa)
- Fba, Fructose bisphosphate aldolase, class II (COG0191; EC 4.1.2.13): SROS_RS01840 (WP_012887168.1, 340 aa), SROS_RS05570 (WP_012887906.1, 274 aa)
- FbaB, Fructose bisphosphate aldolase, class IA (COG1830; EC 4.1.2.13): SROS_RS11700 (WP_012889136.1, 295 aa), SROS_RS26685 (WP_012892029.1, 289 aa), SROS_RS26810 (WP_012892053.1, 293 aa), SROS_RS41015 (WP_043658026.1, 293 aa)
- TpiA, Triosephosphate isomerase (COG0149; EC 5.3.1.1): SROS_RS29105 (WP_043656970.1, 253 aa)
- GapA, Glyceraldehyde-3-phosphate dehydrogenase (COG0057; EC 1.2.1.12): SROS_RS20945 (WP_012890945.1, 334 aa), SROS_RS29115 (WP_012892506.1, 334 aa)
- Pgk, 3-phosphoglycerate kinase (COG0126; EC 2.7.2.3): SROS_RS29110 (WP_012892505.1, 395 aa)
- GpmA, Phosphoglycerate mutase, BPG-dependent (COG0588; EC 5.4.2.11): SROS_RS04570 (WP_012887708.1, 247 aa)
- Eno, Enolase (COG0148; EC 4.2.1.11): SROS_RS41465 (WP_012894952.1, 425 aa)
- PykF, Pyruvate kinase (COG0469; EC 2.7.1.40): SROS_RS14310 (WP_012889653.1, 476 aa)
Not found in this genome: Hxk (COG5026), Pfk2 (COG4809), Fba1 (COG3588), GpmI (COG0696), ApgM (COG3635)
